EMBL GEMs Prochlorococcus marinus str MIT 9107, a genome-scale metabolic model of Prochlorococcus marinus str MIT 9107: subsystems with one or two reactions
The model file names no subsystems; reactions are grouped by the subsystem or pathway that their identifiers have in BiGG, VMH, KEGG or MetaCyc, so a group may be only a fragment of its pathway.

Ubiquinone and other terpenoid-quinone biosynthesis
- 2-Oxoglutarate + H+ + Isochorismate → 2-Succinyl-6-hydroxy-2,4-cyclohexadiene-1-carboxylate + CO2 + Pyruvate in the cytosol. 2 succinyl 6 hydroxy 2 4 cyclohexadiene 1 carboxylate synthase (EC 2.2.1.9, 2.5.1.64, 4.1.1.71), encoded by WP_032513632.1.

Thiamine metabolism
- 5-amino-1-(5-phospho-D-ribosyl)imidazole + 2 H+ → 4-Amino-5-hydroxymethyl-2-methylpyrimidine + Glycolaldehyde + Phosphate in the cytosol. 4 amino 5 hydroxymethyl 2 methylpyrimidine synthetase, encoded by WP_032513588.1.

IMP Biosynthesis
- 5-amino-1-(5-phospho-D-ribosyl)imidazole + CO2 ⇌ 5-amino-1-(5-phospho-D-ribosyl)imidazole-4-carboxylate + H+ in the cytosol. Phosphoribosylaminoimidazole carboxylase (EC 4.1.1.21), encoded by WP_052045074.1 or (WP_032513427.1 and WP_052045074.1).

Murein Recycling
- D-Alanyl-D-alanine + H2O → 2 D-Alanine in the cytosol. D-alanine-D-alanine dipeptidase (EC 3.4.13.22), encoded by WP_032513492.1.

Glycerolipid metabolism
- D-Glyceraldehyde + H+ + NADPH → Glycerol + NADP+ in the cytosol. Alcohol dehydrogenase  glycerol  NADP (EC 1.1.1.72), encoded by WP_032523354.1.
- D-Glyceraldehyde + H2O + NAD+ → (R)-Glycerate + 2 H+ + NADH in the cytosol. D-Glyceraldehyde dehydrogenase (EC 1.2.1.3), encoded by WP_032514043.1.

Purine metabolism
- Allantoin [extracellular space] + H+ [extracellular space] ⇌ Allantoin [cytosol] + H+ [cytosol]. Allantoin transport in via proton symport, no gene assigned.
- ATP + IDP → ADP + ITP in the cytosol. Nucleoside diphosphate kinase  ATPIDP (EC 2.7.4.6), encoded by WP_032514112.1.

Alternate Carbon and Nitrogen source, Amines and Polyamines Metabolism
- Betaine aldehyde + H2O + NADP+ → Glycine betaine + 2 H+ + NADPH in the cytosol. Betaine-aldehyde dehydrogenase (EC 1.2.1.8), no gene assigned.

Aromatic Compound degradation
- CoA + 4 H+ + O-Succinylbenzoyl-CoA ⇌ Succinyl-CoA + Benzoyl-CoA in the cytosol. Benzoylsuccinyl-CoA thiolase, no gene assigned.
- 4 H+ + Succinyl-CoA + Benzoate ⇌ Succinate + Benzoyl-CoA in the cytosol. Succinyl:benzoate CoA transferase, no gene assigned.

Other Amino Acid Metabolism
- Choline + NAD+ → Betaine aldehyde + H+ + NADH in the cytosol. Choline dehydrogenase (EC 1.1.1.1), encoded by WP_032513374.1.

Nucleotide Metabolism
- ATP + Ammonium + UTP → ADP + CTP + 2 H+ + Phosphate in the cytosol. CTP synthase  NH3 (EC 6.3.4.2), encoded by WP_032513203.1.

Folate biosynthesis
- Dihydroneopterin → Glycolaldehyde + 2 Amino 4 hydroxy 6 hydroxymethyl 7 8 dihydropteridine in the cytosol. Dihydroneopterin aldolase, encoded by WP_032513827.1.
- Chorismate + Ammonium → 4-amino-4-deoxychorismate + H2O in the cytosol. PABB (EC 2.6.1.85), encoded by WP_032513205.1.

UTP/CTP de novo Synthesis
- (S)-Dihydroorotate + Menaquinone 6 ⇌ Orotate + Menaquinol 6 in the cytosol. DHORD3 (EC 1.3.3.1), encoded by WP_032514617.1.

Polyprenyl Metabolism
- Farnesyl diphosphate + 7 Isopentenyl diphosphate → 7 Diphosphate + All trans Decaprenyl diphosphate in the cytosol. Decaprenyl synthase (EC 2.5.1.91), encoded by WP_032514209.1.
- Isopentenyl diphosphate + All trans Decaprenyl diphosphate → Diphosphate + Undecaprenyl diphosphate in the cytosol. Undecaprenyl-diphosphate synthase, encoded by WP_032514209.1.

Fatty acid activation
- ATP + CoA + Hexadecanoate (n-C16:0) → AMP + Palmitoyl-CoA (n-C16:0CoA) + Diphosphate in the cytosol. Fatty acid  CoA ligase  hexadecanoate (EC 6.2.1.3), encoded by WP_032513986.1.

Glyoxylate and dicarboxylate metabolism
- Formate [cytosol] + 2 Ferricytochrome c6 [periplasm] → CO2 [cytosol] + H+ [cytosol] + 2 Ferrocytochrome c6 [periplasm]. Formate Dehydrogenase (ferrocytochrome c6) (periplasm), no gene assigned.
- Glyoxylate + L-Serine ⇌ Glycine + Hydroxypyruvate in the cytosol. Serine-glyoxilate aminotransferase (EC 2.6.1.45), encoded by WP_032523622.1.

Glycine, serine and threonine metabolism
- Glycine + H+ + Lipoylprotein → CO2 + S Aminomethyldihydrolipoylprotein in the cytosol. Glycine-cleavage complex (EC 1.4.4.2), encoded by WP_032513542.1.

One carbon pool by folate
- 5,6,7,8-Tetrahydrofolate + S Aminomethyldihydrolipoylprotein → 5,10-Methylenetetrahydrofolate + Ammonium + Dihydrolipolprotein in the cytosol. Glycine cleavage complex (EC 2.1.2.10), no gene assigned.

Glutamate metabolism
- ATP + L-Glutamate + Ammonium → ADP + L-Glutamine + H+ + Phosphate in the cytosol. Glutamine synthetase (EC 6.3.1.2), encoded by WP_032523586.1.

Glyoxylate Metabolism
- ATP + (R)-Glycerate → 3-Phospho-D-glycerate + ADP + H+ in the cytosol. Glycerate kinase (EC 2.7.1.31), encoded by WP_032514307.1.

Calvin cycle/Pentose phosphate pathway
- (R)-S-Lactoylglutathione ⇌ Reduced glutathione + Methylglyoxal in the cytosol. Glyoxalase I; Ni-dependent (EC 4.4.1.5), no gene assigned.
- ATP + D-Ribulose 5-phosphate → ADP + H+ + D-Ribulose 1,5-bisphosphate in the cytosol. Phosphoribulokinase (EC 2.7.1.19), no gene assigned.

Glutathione metabolism
- 2 Reduced glutathione + Hydrogen peroxide → Oxidized glutathione + 2 H2O in the cytosol. Glutathione peridoxase (EC 1.11.1.9), encoded by WP_032514488.1.

Butanoate metabolism
- CO2 + H2O ⇌ H+ + Bicarbonate in the cytosol. HCO3 equilibration reaction (EC 4.2.1.1), spontaneous (no gene).

Transport, Outer Membrane
- Bicarbonate [extracellular space] ⇌ Bicarbonate [periplasm]. Bicarbonate transport via diffusion (extracellular to periplasm), no gene assigned.

Respiratory chain
- 2 H+ [cytosol] + H2 [extracellular space] + Menaquinone 6 [cytosol] → 2 H+ [extracellular space] + Menaquinol 6 [cytosol]. HYDA1, no gene assigned.

Central Metabolism
- Myo-Inositol + NAD+ → H+ + NADH + 2-Inosose in the cytosol. Inositol 2-dehydrogenase (EC 1.1.1.18), encoded by WP_032514540.1.
- CO2 + H2O + D-Ribulose 1,5-bisphosphate → 2 3-Phospho-D-glycerate + 2 H+ in the cytosol. Ribulose-bisphosphate carboxylase (EC 4.1.1.39), encoded by WP_002805854.1 and WP_011376108.1.

Starch and sucrose metabolism
- H2O + Maltose → 2 D-Glucose in the cytosol. Alpha glucosidase (EC 3.2.1.20), encoded by WP_032514199.1.

Fructose and mannose metabolism
- GTP + H+ + D-Mannose 1-phosphate → GDP-D-mannose + Diphosphate in the cytosol. Mannose 1 phosphate guanylyltransferase (EC 2.7.7.13), encoded by WP_032514677.1.

Sugar Metabolism
- Maltoheptaose → Maltooligosyltrehalose in the cytosol. MOTS, no gene assigned.
- H2O + Maltooligosyltrehalose → Maltopentaose + Trehalose in the cytosol. MOTH, no gene assigned.

NAD Metabolism
- ATP + Deamino-NAD+ + L-Glutamine + H2O → AMP + L-Glutamate + H+ + NAD+ + Diphosphate in the cytosol. Nicotinate-mononucleotide adenylyltransferase (EC 6.3.5.1), encoded by WP_032513091.1 or WP_032513293.1.

Biomass and maintenance functions
- ATP + H2O → ADP + H+ + Phosphate in the cytosol. Nucleoside-triphosphatase (ATP) (EC 3.6.4.9), encoded by WP_032513245.1 or WP_032513478.1 or WP_032514076.1.
- ATP + H2O → ADP + H+ + Phosphate in the cytosol. ATP maintenance requirement (EC 3.6.1.15, 3.6.1.3, 3.6.1.5), spontaneous (no gene).

Amino Acid Metabolism
- Glyceraldehyde 3-phosphate + L-Glutamine + Alpha-D-Ribose 5-phosphate → L-Glutamate + H+ + 3 H2O + Phosphate + Pyridoxal 5'-phosphate in the cytosol. Pyridoxal-5-phosphate synthase, no gene assigned.
- N2-Acetyl-L-ornithine + L-Glutamate ⇌ N-Acetyl-L-glutamate + Ornithine in the cytosol. Ornithine transacetylase (EC 2.3.1.35), encoded by WP_032513590.1 or WP_032514116.1.

Gluconeogenesis
- H+ + Pyruvate + Lipoamide → CO2 + S-Acetyldihydrolipoamide in the cytosol. Pyruvate dehydrogenase (lipoamide) (EC 1.2.4.1), encoded by WP_032523465.1.
- CoA + S-Acetyldihydrolipoamide ⇌ Acetyl-CoA + Dihydrolipoamide in the cytosol. Pyruvate dehydrogenase (dihydrolipoamide) reversible (EC 2.3.1.12), encoded by WP_032513984.1.

TCA cycle
- NAD+ + Dihydrolipoamide → H+ + NADH + Lipoamide in the cytosol. Pyruvate dehydrogenase (dihydrolipoamide dehydrogenase) reversible (EC 1.8.1.4), encoded by WP_032513098.1.

Respiration
- ATP + Diphosphate → ADP + Inorganic triphosphate in the cytosol. Polyphosphate kinase, encoded by WP_032513207.1.

Nucleotides and nucleic acids
- ATP + 2-(Formamido)-N1-(5-phospho-D-ribosyl)acetamidine → ADP + 5-amino-1-(5-phospho-D-ribosyl)imidazole + H+ + Phosphate in the cytosol. Phosphoribosylaminoimidazole synthetase (EC 6.3.3.1), encoded by WP_032513557.1.

Carbon fixation
- O2 + D-Ribulose 1,5-bisphosphate → 2-Phosphoglycolate + 3-Phospho-D-glycerate + 2 H+ in the cytosol. Ribulose-bisphosphate carboxylase (EC 4.1.1.39), encoded by WP_002805854.1 and WP_011376108.1.

Pentose and glucuronate interconversions
- H+ [extracellular space] + Ribitol [extracellular space] → H+ [cytosol] + Ribitol [cytosol]. Ribitol transport in via proton symporter, no gene assigned.
- NAD+ + Ribitol ⇌ H+ + NADH + D-Ribulose in the cytosol. Ribitol dehydrogenase (EC 1.1.1.56), no gene assigned.

Nucleotides
- ATP + H+ + Sulfate → Adenosine 5'-phosphosulfate + Diphosphate in the cytosol. Sulfate adenylyltransferase (EC 2.7.7.4), encoded by WP_032514589.1.

Glycogen and sucrose metabolism
- D-Fructose 6-phosphate + UDPglucose → H+ + Sucrose 6-phosphate + UDP in the cytosol. Sucrose phosphate synthase (EC 2.4.1.14), encoded by WP_032513222.1.

Oxidoreduction of electron transfer metabolites
- H+ + NADPH + Succinyl-CoA ⇌ CoA + NADP+ + Succinic semialdehyde in the cytosol. Succinyl-coA reductase (NADPH) (EC 1.2.1.76), no gene assigned.

Sulfur metabolism
- 8 H+ + Sulfite + 3 Ferredoxin (reduced form 4:2) → 3 H2O + Hydrogen sulfide + 3 Ferredoxin (oxidized form 4:2) in the cytosol. Sulfite reductase (ferredoxin dependent), no gene assigned.

Sulfur Cysteine and methionine metabolism
- 8 H+ + Sulfite + 6 Reduced ferredoxin → 3 H2O + Hydrogen sulfide + 6 Oxidized ferredoxin in the cytosol. Ferredoxin-sulfite reductase (EC 1.8.7.1), encoded by WP_032513493.1.

Lipopolysaccharide biosynthesis
- DTDP-L-rhamnose + NADP+ ⇌ DTDP-4-dehydro-6-deoxy-L-mannose + H+ + NADPH in the cytosol. DTDP-4-dehydrorhamnose reductase (EC 1.1.1.133), encoded by WP_052045046.1.

Cofactor and Prosthetic Group Metabolism
- Hydrogen peroxide + Reduced thioredoxin → 2 H2O + Oxidized thioredoxin in the cytosol. Hydrogen peroxide reductase (thioredoxin) (EC 1.11.1.16), encoded by WP_032514488.1.

UREA CYCLE
- 2 H+ + H2O + Urea → CO2 + 2 Ammonium in the cytosol. Urease (EC 3.5.1.5), encoded by WP_032513687.1 and WP_032513688.1 and WP_032513689.1 and WP_032513690.1 and WP_032513691.1 and WP_032513693.1 and WP_032513694.1.